Pathway: Glyoxylate and dicarboxylate metabolism - Acinetobacter lactucae
KEGG pathway alc00630
Organism: Acinetobacter lactucae (Prokaryotes > Bacteria > other Gammaproteobacteria > Acinetobacter)
The steps and any description are KEGG's general ones. This genome's genes are matched to them by orthology.
Class: Metabolism > Carbohydrate metabolism

[Glyoxylate cycle (module M00012, complete in this genome)]
1) Acetyl-CoA + Oxaloacetate <=> Citrate. Citrate + CoA <=> Acetyl-CoA + H2O + Oxaloacetate (R00351, EC 2.3.3.1, 2.3.3.5). Catalysed by citrate synthase: OTEC02_03925; 2-methylcitrate synthase: OTEC02_18385.
2) Citrate <=> cis-Aconitate. Citrate <=> cis-Aconitate + H2O (R01325, EC 4.2.1.3). Catalysed by aconitate hydratase A / 2-methylisocitrate dehydratase: OTEC02_16000.
3) cis-Aconitate <=> Isocitrate. Isocitrate <=> cis-Aconitate + H2O (R01900, EC 4.2.1.3). Catalysed by aconitate hydratase A / 2-methylisocitrate dehydratase: OTEC02_16000.
4) Isocitrate => Glyoxylate. Isocitrate <=> Succinate + Glyoxylate (R00479, EC 4.1.3.1). Catalysed by isocitrate/methylisocitrate lyase: OTEC02_13840.
5) Acetyl-CoA + Glyoxylate <=> (S)-Malate. (S)-Malate + CoA <=> Acetyl-CoA + H2O + Glyoxylate (R00472, EC 2.3.3.9). Catalysed by malate synthase: OTEC02_10210.
6) (S)-Malate <=> Oxaloacetate. (S)-Malate + NAD+ <=> Oxaloacetate + NADH + H+ (R00342, EC 1.1.1.37). Catalysed by malate dehydrogenase: OTEC02_02395.

[Further reactions]
* Acetyl-CoA => Acetoacetyl-CoA. 2 Acetyl-CoA <=> CoA + Acetoacetyl-CoA (R00238, EC 2.3.1.9). Catalysed by acetyl-CoA C-acetyltransferase: OTEC02_03165, OTEC02_03210, OTEC02_07160, OTEC02_09615.
* Propanoyl-CoA => (S)-Methylmalonyl-CoA. ATP + Propanoyl-CoA + HCO3- <=> ADP + Orthophosphate + (S)-Methylmalonyl-CoA (R01859, EC 6.4.1.3). Catalysed by acetyl-CoA/propionyl-CoA/long-chain acyl-CoA carboxylase, biotin carboxylase, biotin carboxyl carrier protein: OTEC02_12085.
* 2-Phosphoglycolate => Glycolate. 2-Phosphoglycolate + H2O <=> Glycolate + Orthophosphate (R01334, EC 3.1.3.18). Catalysed by phosphoglycolate phosphatase: OTEC02_00420, OTEC02_14825, OTEC02_16745, OTEC02_17405.
* Hydrogen peroxide => Oxygen. 2 Hydrogen peroxide <=> Oxygen + 2 H2O (R00009, EC 1.11.1.6). Catalysed by catalase: OTEC02_04345, OTEC02_11240, OTEC02_12295.
* Glycine => L-Serine. 5,10-Methylenetetrahydrofolate + Glycine + H2O <=> Tetrahydrofolate + L-Serine (R00945, EC 2.1.2.1). Catalysed by glycine hydroxymethyltransferase: glyA (OTEC02_05735).
* Hydroxypyruvate => D-Glycerate. D-Glycerate + NAD+ <=> Hydroxypyruvate + NADH + H+ (R01388, EC 1.1.1.81). Catalysed by glyoxylate/hydroxypyruvate/2-ketogluconate reductase: OTEC02_06025.
* Hydroxypyruvate => D-Glycerate. D-Glycerate + NADP+ <=> Hydroxypyruvate + NADPH + H+ (R01392, EC 1.1.1.79, 1.1.1.81). Catalysed by glyoxylate/hydroxypyruvate/2-ketogluconate reductase: OTEC02_06025.
* Glycine => Ammonia. Glycine + Tetrahydrofolate + NAD+ <=> 5,10-Methylenetetrahydrofolate + Ammonia + CO2 + NADH + H+ (R01221, EC 1.4.1.27). Catalysed by dihydrolipoyl dehydrogenase: OTEC02_02635, OTEC02_03975, OTEC02_09760; glycine cleavage system H protein: OTEC02_10455.
* Glycolate <=> Glyoxylate. Glycolate + NADP+ <=> Glyoxylate + NADPH + H+ (R00465, EC 1.1.1.79). Catalysed by glyoxylate/hydroxypyruvate/2-ketogluconate reductase: OTEC02_06025.
* L-Glutamate => L-Glutamine. ATP + L-Glutamate + Ammonia <=> ADP + Orthophosphate + L-Glutamine (R00253, EC 6.3.1.2). Catalysed by glutamine synthetase: OTEC02_05505.
* Hydroxypyruvate <=> 2-Hydroxy-3-oxopropanoate (R01394, EC 5.3.1.22). Catalysed by hydroxypyruvate isomerase: OTEC02_15930.
* D-Glycerate <=> 2-Hydroxy-3-oxopropanoate. D-Glycerate + NAD+ <=> 2-Hydroxy-3-oxopropanoate + NADH + H+ (R01745, EC 1.1.1.60). Catalysed by 2-hydroxy-3-oxopropionate reductase: OTEC02_09165.
* D-Glycerate <=> 2-Hydroxy-3-oxopropanoate. D-Glycerate + NADP+ <=> 2-Hydroxy-3-oxopropanoate + NADPH + H+ (R01747, EC 1.1.1.60). Catalysed by 2-hydroxy-3-oxopropionate reductase: OTEC02_09165.
* D-Glycerate => 2-Phospho-D-glycerate. D-Glycerate + ATP <=> 2-Phospho-D-glycerate + ADP (R08572, EC 2.7.1.165). Catalysed by glycerate 2-kinase: OTEC02_04355.
* Acetate => Acetyl-CoA. ATP + Acetate + CoA <=> AMP + Diphosphate + Acetyl-CoA (R00235, EC 6.2.1.1). Catalysed by acetyl-CoA synthetase: OTEC02_00880, OTEC02_18190.
* (R,R)-Tartaric acid <=> Oxaloacetate. (R,R)-Tartaric acid <=> Oxaloacetate + H2O (R00339, EC 4.2.1.32). Catalysed by L(+)-tartrate dehydratase alpha subunit: OTEC02_13285; L(+)-tartrate dehydratase beta subunit: OTEC02_13290.
* 4-Hydroxy-2-oxoglutarate <=> Pyruvate + Glyoxylate (R00470, EC 4.1.3.42). Catalysed by 2-dehydro-3-deoxyphosphogluconate aldolase / (4S)-4-hydroxy-2-oxoglutarate aldolase: OTEC02_16320.
* N-Formylderivatives => Formate. 10-Formyltetrahydrofolate + H2O <=> Formate + Tetrahydrofolate (R00944, EC 3.5.1.10). Catalysed by formyltetrahydrofolate deformylase: OTEC02_16495.
* meso-Tartaric acid <=> 2-Hydroxy-3-oxosuccinate. meso-Tartaric acid + NAD+ <=> 2-Hydroxy-3-oxosuccinate + NADH + H+ (R02545, EC 1.1.1.93). Catalysed by tartrate dehydrogenase/decarboxylase / D-malate dehydrogenase: OTEC02_14685.
* (R,R)-Tartaric acid <=> 2-Hydroxy-3-oxosuccinate. (R,R)-Tartaric acid + NAD+ <=> 2-Hydroxy-3-oxosuccinate + NADH + H+ (R06180, EC 1.1.1.93). Catalysed by tartrate dehydrogenase/decarboxylase / D-malate dehydrogenase: OTEC02_14685.

[Modules complete in this genome]
* Glyoxylate cycle (M00012)
